Organism: Capsicum annuum

Inferred computationally, by protein orthology, from the curated rice pathway; names of forms and residue numbers follow that pathway's proteins.

Steps, following the curated links (steps without a link are placed after those that make their inputs):

Step 1: Glycine hydroxymethyltransferase II
Equation: 5,10-methylene-THF + Gly + H2O → L-Ser + THF
Takes place in: cytosol
Where:
  5,10-methylene-THF = (6R)-5,10-methylenetetrahydrofolic acid
  Gly = glycine zwitterion
  L-Ser = L-serine zwitterion
  THF = (6S)-5,6,7,8-tetrahydrofolate(2-)
Follows, from another pathway: dihydrofolate reductase

Step 2: Formate--tetrahydrofolate ligase
Equation: THF + ATP + HCOOH → ADP + Pi + 10-formyl-THF
Takes place in: cytosol
Enzyme or catalyst: T459_01612, formate-tetrahydrofolate ligase activity (EC 6.3.4.3)
Where:
  HCOOH = formate
  10-formyl-THF = 10-formyltetrahydrofolate(2-)
Follows, from another pathway: Glycine hydroxymethyltransferase
Leads to: step 3

Step 3: an N10-formyl-tetrahydrofolate+L-glutamate+ATP->an N10-formyl-tetrahydrofolate+ADP+phosphate
Equation: an N10-formyl-tetrahydrofolate + L-Glu + ATP → an N10-formyl-tetrahydrofolate + ADP + Pi
Takes place in: cytosol
Enzyme or catalyst: tetrahydrofolate synthase, tetrahydrofolylpolyglutamate synthase activity (EC 6.3.2.17)
Where:
  L-Glu = L-glutamate(1-)
  tetrahydrofolate synthase = any of Homologues of folylpolyglutamate synthetase (LOC_OS10G35940.1), T459_00273
  Homologues of folylpolyglutamate synthetase (LOC_OS10G35940.1) = any of T459_27565, T459_15184

Step 4: folylpolyglutamate synthetase
Equation: ATP + a tetrahydrofolate polyglutamate + L-Glu → ADP + Pi + a tetrahydrofolate polyglutamate
Takes place in: cytosol
Enzyme or catalyst: tetrahydrofolate synthase, tetrahydrofolylpolyglutamate synthase activity (EC 6.3.2.17)
Follows, from another pathway: Glycine hydroxymethyltransferase; dihydrofolate reductase

Step 5: a 5,10-methylene-tetrahydrofolate+L-glutamate+ATP->a 5,10-methylene-tetrahydrofolate+phosphate+ADP
Equation: 5,10-methylenetetrahydrofolate(2-) + L-Glu + ATP → 5,10-methylenetetrahydrofolate(2-) + Pi + ADP
Takes place in: cytosol
Enzyme or catalyst: tetrahydrofolate synthase, tetrahydrofolylpolyglutamate synthase activity (EC 6.3.2.17)
Where:
  5,10-methylenetetrahydrofolate(2-) = (6R)-5,10-methylenetetrahydrofolate(2-)
Follows, from another pathway: Glycine hydroxymethyltransferase

Genes (4): T459_00273, T459_01612, T459_15184, T459_27565

These steps make up the pathway: Folate polyglutamylation I
Plant Reactome R-CAN-1119617; GO: tetrahydrofolylpolyglutamate biosynthetic process (GO:0046901)

Parent pathway: Cofactor biosyntheses